# Multi-process regulation > phosphatidylinositol and inositol phosphate system > degradation > SAC phosphoinositide phosphatase activities > SAC-group-I phosphoinositide 3,5-phosphatase

Organism: Hordeum vulgare
Source: MapMan bin assignment (PLAZA 5.0)

Genes assigned to this bin (4):
Horvu_MOREX_4H01G449700 Horvu_MOREX_7H01G441500 Horvu_MOREX_7H01G180700 Horvu_MOREX_6H01G517900

Identifier: 27.5.2.7.1
Parent bin: Multi-process regulation > phosphatidylinositol and inositol phosphate system > degradation > SAC phosphoinositide phosphatase activities
